Ethylene biosynthesis from methionine

Organism: Vitis vinifera
Source: Plant Reactome R-VVN-1119334; GO: ethylene biosynthetic process (GO:0009693)

Inferred computationally, by protein orthology, from the curated rice pathway; names of forms and residue numbers follow that pathway's proteins.

Parent pathway: Ethylene biosynthesis and signaling

Steps in order:

(1) Methionine adenosyltransferase
Reaction: L-Met + ATP + H2O -> AdoMet + Pi + PPi
Takes place in: cytosol
Catalyst: Homologues of S-adenosylmethionine synthetase (LOC_OS05G04510.1), methionine adenosyltransferase activity (EC 2.5.1.6)
Where:
  L-Met = L-methionine zwitterion
  AdoMet = S-adenosyl-L-methionine zwitterion
  Homologues of S-adenosylmethionine synthetase (LOC_OS05G04510.1) = any of Vitvi07g02247, Vitvi05g00242
Follows, from another pathway: 5-methyltetrahydropteroyltriglutamate--homocysteine S-methyltransferase (in S-adenosyl-L-methionine cycle)
Next: step 2

(2) 1-aminocyclopropane-1-carboxylate synthase
Reaction: AdoMet -> 5'-methylthioadenosine + 1-aminocyclopropane-1-carboxylate
Takes place in: cytosol
Catalyst: aminocyclopropane carboxylate synthetase, 1-aminocyclopropane-1-carboxylate synthase activity (EC 4.4.1.14)
Where:
  5'-methylthioadenosine = 5'-S-methyl-5'-thioadenosine
  1-aminocyclopropane-1-carboxylate = 1-aminocyclopropanecarboxylic acid
  aminocyclopropane carboxylate synthetase = any of Vitvi15g01093, Vitvi11g00212, Homologues of aminocyclopropane carboxylase synthase (LOC_OS03G51740.1)
  Homologues of aminocyclopropane carboxylase synthase (LOC_OS03G51740.1) = any of Vitvi07g03132, Vitvi18g00609
Next: step 3
Leads on, in another pathway, to: Methylthioadenosine nucleosidase (in Methionine salvage pathway)

(3) 1-aminocyclopropane-1-carboxylate oxidase
Reaction: 1-aminocyclopropane-1-carboxylate + AscH- + O2 -> CO2 + H2O + L-dehydro-ascorbate + ethylene + HCN
Takes place in: cytosol
Catalyst: Homologues of 1-aminocyclopropane-1-carboxylate oxidase protein (LOC_OS09G27820.1), 1-aminocyclopropane-1-carboxylate oxidase activity (EC 1.14.17.4)
Where:
  AscH- = L-ascorbate
  ethylene = ethene
  HCN = hydrogen cyanide
  Homologues of 1-aminocyclopropane-1-carboxylate oxidase protein (LOC_OS09G27820.1) = any of Vitvi12g00445, Vitvi10g04049

Members (8): Vitvi05g00242, Vitvi07g02247, Vitvi07g03132, Vitvi10g04049, Vitvi11g00212, Vitvi12g00445, Vitvi15g01093, Vitvi18g00609